A KEGG organism pathway
Organism: Lacipirellula limnantheis (Prokaryotes > Bacteria > Planctomycetota > Lacipirellula)
Projected from a reference pathway through KEGG orthologs, so not all of it need apply to this organism.

Genes:
* arsA (I41_24210): Arsenical pump-driving ATPase [K01551; EC 7.3.2.7, 7.3.-.-]
* I41_31160: preprotein translocase subunit SecA [K03070; EC 7.4.2.8]
* I41_40700: preprotein translocase subunit SecA [K03070; EC 7.4.2.8]
* secY (I41_54410): preprotein translocase subunit SecY [K03076]
* sipP (I41_50760): Signal peptidase I P [K03100; EC 3.4.21.89]
* I41_40600: lipoprotein signal peptidase [K03101; EC 3.4.23.36]
* ffh (I41_17340): Signal recognition particle protein [K03106; EC 3.6.5.4]
* ftsY (I41_31840): fused signal recognition particle receptor [K03110]
* I41_50110: sec-independent protein translocase protein TatA [K03116]
* I41_50120: sec-independent protein translocase protein TatB [K03117]
* tatC2 (I41_35510): sec-independent protein translocase protein TatC [K03118]
* I41_41860: preprotein translocase subunit YajC [K03210]
* yidC (I41_21240): YidC/Oxa1 family membrane protein insertase [K03217]

This pathway is Protein export - Lacipirellula limnantheis.
KEGG pathway llh03060
Class: Genetic Information Processing > Folding, sorting and degradation

The protein export is the active transport of proteins from the cytoplasm to the exterior of the cell, or to the periplasmic compartment in Gram-negative bacteria. The sec dependent pathway is the general protein export system that transports newly synthesized proteins into or across the cell membrane. The translocation channel is formed from a conserved trimeric membrane protein complex, called the Sec61/SecY complex. The twin-arginine translocation (Tat) pathway is another protein transport system that transports folded proteins in bacteria, archaea, and chloroplasts. Many Tat systems comprise three functionally different membrane proteins, TatA, TatB, and TatC, but TatA and TatE seem to have overlapping functions, with TatA having by far the more important role.
